# Cellular respiration > oxidative phosphorylation > NADH dehydrogenase complex > module Q (electron output)

Organism: Marchantia polymorpha
Source: MapMan bin assignment (PLAZA 5.0)

Cellular respiration > oxidative phosphorylation > NADH dehydrogenase complex > module Q (electron output) > component NQO4 (1):
Mapoly0011s0058

Cellular respiration > oxidative phosphorylation > NADH dehydrogenase complex > module Q (electron output) > component NQO6/PSST (1):
- Mapoly0042s0039

Cellular respiration > oxidative phosphorylation > NADH dehydrogenase complex > module Q (electron output) > component NQO9/TYKY (1):
- Mapoly0008s0062

Identifier: 2.4.1.2
Parent bin: Cellular respiration > oxidative phosphorylation > NADH dehydrogenase complex
Child terms with annotated genes: Cellular respiration > oxidative phosphorylation > NADH dehydrogenase complex > module Q (electron output) > component NQO4 (1); Cellular respiration > oxidative phosphorylation > NADH dehydrogenase complex > module Q (electron output) > component NQO6/PSST (1); Cellular respiration > oxidative phosphorylation > NADH dehydrogenase complex > module Q (electron output) > component NQO9/TYKY (1)
